Receptor: Q0JQY4
Organism: Oryza sativa Japonica Group

Ligands in cell-cell communication lists:
Os01g0801500: listed by PlantPhoneDB; from orthologs
Os01g0827700: listed by PlantPhoneDB; from orthologs
Os05g0495900: listed by PlantPhoneDB; from orthologs
Os09g0482200: listed by PlantPhoneDB; from orthologs
Q0JI31: listed by PlantPhoneDB; from orthologs
Q8S5X7: listed by PlantPhoneDB; from orthologs